Organism: Paraburkholderia piptadeniae. Proteins placed by automatic annotation (unreviewed entries).

Sub-pathway: L-valine from pyruvate
Step 1 of 4: acetolactate synthase (EC 2.2.1.6). Genes: ilvH (BN2476_130050, A0A1N7RRD1), ilvI (BN2476_130051, A0A1N7RRD4), ilvB (BN2476_240017, A0A1N7RYE7)
  2 pyruvate + H(+) = (2S)-2-acetolactate + CO2 [RHEA:25249]
Step 2 of 4: ketol-acid reductoisomerase (NADP(+)) (EC 1.1.1.86); ketol-acid reductoisomerase [NAD(P)(+)] (EC 1.1.1.383). Genes: ilvC (BN2476_130049, A0A1N7RRD2)
  (2R)-2,3-dihydroxy-3-methylbutanoate + NADP(+) = (2S)-2-acetolactate + NADPH + H(+) [RHEA:22068]
  (2R,3R)-2,3-dihydroxy-3-methylpentanoate + NADP(+) = (S)-2-ethyl-2-hydroxy-3-oxobutanoate + NADPH + H(+) [RHEA:13493]
Step 3 of 4: dihydroxy-acid dehydratase (EC 4.2.1.9). Genes: ilvD (BN2476_240076, A0A1N7RYT0)
  (2R,3R)-2,3-dihydroxy-3-methylpentanoate = (S)-3-methyl-2-oxopentanoate + H2O [RHEA:27694]
  (2R)-2,3-dihydroxy-3-methylbutanoate = 3-methyl-2-oxobutanoate + H2O [RHEA:24809]
Step 4 of 4: branched-chain-amino-acid transaminase (EC 2.6.1.42). Genes: ilvE (BN2476_740062, A0A1N7SRE2)
  L-leucine + 2-oxoglutarate = 4-methyl-2-oxopentanoate + L-glutamate [RHEA:18321]
  L-isoleucine + 2-oxoglutarate = (S)-3-methyl-2-oxopentanoate + L-glutamate [RHEA:24801]
  L-valine + 2-oxoglutarate = 3-methyl-2-oxobutanoate + L-glutamate [RHEA:24813]

Pathway: L-valine biosynthesis (amino-acid biosynthesis) in Paraburkholderia piptadeniae.
